phaeogem Pylaiella littoralis: Reactions with no subsystem (part 4 of 11)
Organism: Pylaiella littoralis
1119 reactions and 3529 genes.

303. dipeptidyl-peptidase
   a dipeptidyl-peptidase II substrate + H2O => a dipeptide + a peptide + 2 H+  (cytosol)
   Genes: (P_littoralis_Contig408_40_1) or (P_littoralis_Contig86_78_1) or (P_littoralis_Contig3_280_1) or (P_littoralis_Contig13_57_9) or (P_littoralis_Contig76_101_5) or (P_littoralis_Contig623_49_2) or (P_littoralis_Contig302_41_5)

304. dipeptidyl-peptidase
   a dipeptidyl-peptidase III substrate + H2O => a peptide + a dipeptide + 2 H+  (cytosol)
   Genes: (P_littoralis_Contig86_78_1) or (P_littoralis_Contig408_40_1) or (P_littoralis_Contig3_280_1) or (P_littoralis_Contig13_57_9) or (P_littoralis_Contig76_101_5) or (P_littoralis_Contig623_49_2)

305. dipeptidyl-peptidase
   a dipeptidyl-peptidase IV substrate + H2O => a dipeptide + a peptide + 2 H+  (cytosol)
   Genes: (P_littoralis_Contig86_78_1) or (P_littoralis_Contig76_101_5) or (P_littoralis_Contig84_67_2) or (P_littoralis_Contig408_40_1) or (P_littoralis_Contig51_2_1) or (P_littoralis_Contig225_71_5) or (P_littoralis_Contig3_280_1) or (P_littoralis_Contig13_57_9) or (P_littoralis_Contig623_49_2)

306. tripeptidyl-peptidase
   a tripeptidyl-peptidase I substrate + H2O => a peptide + 2 H+ + a tripeptide  (cytosol)
   Genes: (P_littoralis_Contig217_66_4) or (P_littoralis_Contig2_460_4) or (P_littoralis_Contig149_37_7)

307. PCP
   a lysosomal Pro-Xaa carboxypeptidase substrate + H2O => a peptide with a C-terminal L-proline + a proteinogenic amino acid  (cytosol)
   Genes: P_littoralis_Contig159_39_1

308. 3.4.11.1-RXN
   a carboxypeptidase C substrate + H2O => a peptide + a proteinogenic amino acid  (cytosol)
   Genes: (P_littoralis_Contig234_96_1) or (P_littoralis_Contig22_182_8)

309. CPM
   a [peptide]-with a C-terminal L-arginine + H2O => a peptide + L-arginine  (cytosol)
   Genes: (P_littoralis_Contig469_8_1) or (P_littoralis_Contig180_73_3) or (P_littoralis_Contig116_32_1) or (P_littoralis_Contig42_81_2) or (P_littoralis_Contig428_1_1) or (P_littoralis_Contig1037_2_91) or (P_littoralis_Contig428_1_1 and P_littoralis_Contig1037_2_91) or (P_littoralis_Contig234_96_1)

310. ATP:L-arginine N-phosphotransferase
   L-arginine + ATP <=> H+ + Nω-phospho-L-arginine + ADP  (cytosol)
   Genes: P_littoralis_Contig552_28_1 and P_littoralis_Contig18_11_2

311. RXN-13568
   2 L-arginine + 3 a reduced flavodoxin + 4 dioxygen => 3 an oxidized flavodoxin + 4 H2O + 2 H+ + 2 L-citrulline + 2 nitric oxide  (cytosol)
   Genes: P_littoralis_Contig103_82_3

312. Adrenodoxin reductase
   a reduced flavodoxin + NADP+ <=> an oxidized flavodoxin + NADPH + H+  (cytosol)
   Genes: (P_littoralis_Contig38_53_5) or (P_littoralis_Contig286_40_1)

313. 3.4.11.1-RXN
   a carboxypeptidase Taq substrate + H2O => a proteinogenic amino acid + a peptide  (cytosol)
   Genes: P_littoralis_Contig5_96_2

314. Folatepolyglutamate(n)
   a [protein] with C-terminal α-L-glutamate + H2O => a peptide + L-glutamate  (cytosol)
   Genes: (P_littoralis_Contig240_45_1) or (P_littoralis_Contig81_146_3) or (P_littoralis_Contig181_44_1) or (P_littoralis_Contig1269_5_4) or (P_littoralis_Contig70_111_1) or (P_littoralis_Contig849_24_1) or (P_littoralis_Contig181_44_1 and P_littoralis_Contig70_111_1)

315. 3.4.21.92-RXN
   a cathepsin X substrate + H2O => a peptide + an L-amino acid  (cytosol)
   Genes: (P_littoralis_Contig241_41_1) or (P_littoralis_Contig728_19_1) or (P_littoralis_Contig809_26_1) or (P_littoralis_Contig243_81_4) or (P_littoralis_Contig85_77_1 and P_littoralis_Contig6_276_2) or (P_littoralis_Contig10_1_2)

316. rhomboid protease
   H2O + type-1 transmembrane proteins => cleaved type-1 transmembrane proteins  (cytosol)
   Genes: P_littoralis_Contig138_19_1

317. actase
   a fibrin + H2O => a peptide + a peptide  (cytosol)
   Genes: (P_littoralis_Contig100_12_2) or (P_littoralis_Contig1050_6_2) or (P_littoralis_Contig181_54_4) or (P_littoralis_Contig247_1_5) or (P_littoralis_Contig206_14_2) or (P_littoralis_Contig210_53_1) or (P_littoralis_Contig70_32_1) or (P_littoralis_Contig196_67_1) or (P_littoralis_Contig247_1_1) or (P_littoralis_Contig1175_9_1) or (P_littoralis_Contig1175_9_1 and P_littoralis_Contig247_1_1) or (P_littoralis_Contig311_19_2 and P_littoralis_Contig206_14_2) or (P_littoralis_Contig1218_2_1 and P_littoralis_Contig3_148_1) or (P_littoralis_Contig145_106_2) or (P_littoralis_Contig219_10_1) or (P_littoralis_Contig353_74_1)

318. Escherichia coli leader peptidase
   a peptide with a leader sequence + H2O => a peptide + a leader sequence  (cytosol)
   Genes: (P_littoralis_Contig139_98_1) or (P_littoralis_Contig197_100_1) or (P_littoralis_Contig345_39_1) or (P_littoralis_Contig25_171_1) or (P_littoralis_Contig253_5_2 and P_littoralis_Contig134_44_3) or (P_littoralis_Contig1631_2_1) or (P_littoralis_Contig1631_3_1)

319. aminopeptidase C (Lactococcus lactis) [4]
   a bleomycin + H2O => a deamido-bleomycin + ammonium  (cytosol)
   Genes: P_littoralis_Contig5_233_2

320. calcium-activated neutral protease II
   a calpain-2 substrate + H2O => 2 a peptide + 2 H+  (cytosol)
   Genes: P_littoralis_Contig1184_1_5

321. Smt3-protein conjugate proteinase
   H2O + a small ubiquitin-like modifier (SUMO) propeptide => a mature small ubiquitin-like modifier (SUMO) peptide  (cytosol)
   Genes: (P_littoralis_Contig217_57_11 and P_littoralis_Contig38_119_1 and P_littoralis_Contig953_16_1 and P_littoralis_Contig1350_5_1 and P_littoralis_Contig192_72_2) or (P_littoralis_Contig198_72_2) or (P_littoralis_Contig33_124_1) or (P_littoralis_Contig373_18_1) or (P_littoralis_Contig90_138_2) or (P_littoralis_Contig192_72_2) or (P_littoralis_Contig412_10_1) or (P_littoralis_Contig217_57_11) or (P_littoralis_Contig279_57_48) or (P_littoralis_Contig1529_4_1) or (P_littoralis_Contig38_119_1) or (P_littoralis_Contig412_11_2) or (P_littoralis_Contig38_119_1 and P_littoralis_Contig953_16_1 and P_littoralis_Contig1350_5_1) or (P_littoralis_Contig90_11_1) or (P_littoralis_Contig412_10_1 and P_littoralis_Contig412_11_2) or (P_littoralis_Contig285_14_2)

322. chymosin
   H2O + a chymosin substrate => 2 a peptide + 2 H+  (cytosol)
   Genes: (P_littoralis_Contig53_151_2) or (P_littoralis_Contig32_86_1) or (P_littoralis_Contig32_86_1 and P_littoralis_Contig53_151_2)

323. IDE
   an insulysin substrate + H2O => 2 a peptide + 2 H+  (cytosol)
   Genes: (P_littoralis_Contig188_47_31 and P_littoralis_Contig250_17_1) or (P_littoralis_Contig1250_1_5) or (P_littoralis_Contig188_47_31) or (P_littoralis_Contig132_23_3) or (P_littoralis_Contig250_17_1) or (P_littoralis_Contig954_3_2) or (P_littoralis_Contig83_25_3) or (P_littoralis_Contig859_20_6)

324. MPP
   a mitochondrial preprotein including a mitochondrial targeting sequence + H2O => an MPP-processed mitochondrial protein + a peptide  (cytosol)
   Genes: (P_littoralis_Contig399_7_1) or (P_littoralis_Contig223_54_4) or (P_littoralis_Contig4_44_1) or (P_littoralis_Contig16_161_1) or (P_littoralis_Contig9_244_4) or (P_littoralis_Contig13_107_3) or (P_littoralis_Contig89_56_1) or (P_littoralis_Contig27_48_1)

325. MIP
   an MPP-processed mitochondrial protein + H2O => an octapeptide + a fully-processed mitochondrial protein  (cytosol)
   Genes: (P_littoralis_Contig8_164_1) or (P_littoralis_Contig199_22_1)

326. ECE-1
   H2O + big endothelin => endothelin 1 + a peptide  (cytosol)
   Genes: (P_littoralis_Contig968_5_1 and P_littoralis_Contig1470_5_1) or (P_littoralis_Contig544_23_1) or (P_littoralis_Contig544_16_1)

327. N-formyl-L-methionylaminoacyl-tRNA amidohydrolase
   H2O + an N-formyl-L-methionylaminoacyl-tRNA => a L-methionylaminoacyl-tRNA + formate  (cytosol)
   Genes: P_littoralis_Contig426_13_2

328. Formyl-L-methionyl peptide amidohydrolase
   a [protein] N-terminal-formyl-L-methionine + H2O => an N-terminal L-methionyl-[protein] + formate  (cytosol)
   Genes: P_littoralis_Contig426_13_2

329. 3.5.5.1-RXN
   a nitrile + 2 H2O => a carboxylate + ammonium  (cytosol)
   Genes: (P_littoralis_Contig552_16_4) or (P_littoralis_Contig175_83_2)

330. P1,P4-Bis(5'-nucleosyl)-tetraphosphate nucleotidohydrolase
   P1,P4-bis(5'-guanosyl) tetraphosphate + H2O => GTP + GMP + 2 H+  (cytosol)
   Genes: P_littoralis_Contig32_91_1

331. DIPP
   H2O + a pyrophosphate-containing inositol phosphate => phosphate + a myo-inositol-polyphosphate  (cytosol)
   Genes: (P_littoralis_Contig131_44_2) or (P_littoralis_Contig16_192_1) or (P_littoralis_Contig767_13_21)

332. ATP phosphohydrolase (phospholipid-flipping)
   a phospholipid [extracellular] + ATP [cytosol] + H2O [cytosol] => a phospholipid [cytosol] + ADP [cytosol] + phosphate [cytosol] + H+ [cytosol]
   Genes: (P_littoralis_Contig55_58_210) or (P_littoralis_Contig740_12_110) or (P_littoralis_Contig123_21_1) or (P_littoralis_Contig25_129_1) or (P_littoralis_Contig361_44_4) or (P_littoralis_Contig38_107_1) or (P_littoralis_Contig625_15_2) or (P_littoralis_Contig44_130_3) or (P_littoralis_Contig548_38_7) or (P_littoralis_Contig573_32_1)

333. Potassium ABC transporter
   H2O [cytosol] + K+ [extracellular] + ATP [cytosol] + H+ [cytosol] => ADP [cytosol] + phosphate [cytosol] + H+ [cytosol] + K+ [cytosol]
   Genes: (P_littoralis_Contig83_111_3) or (P_littoralis_Contig205_50_2)

334. Dipeptide transport via ABC system (ala-asp)
   an oligopeptide [extracellular] + H2O [cytosol] + ATP [cytosol] => an oligopeptide [cytosol] + phosphate [cytosol] + ADP [cytosol] + H+ [cytosol]
   Genes: (P_littoralis_Contig202_50_1) or (P_littoralis_Contig202_64_1)

335. 68000-M signalpeptide hydrolase
   an oligopeptide + H2O => 2 a peptide  (cytosol)
   Genes: (P_littoralis_Contig612_10_1) or (P_littoralis_Contig3_280_1) or (P_littoralis_Contig85_68_4)

336. 68000-M signalpeptide hydrolase
   H2O + an oligopeptide => 2 a peptide  (cytosol)
   Genes: (P_littoralis_Contig996_1_1 and P_littoralis_Contig1103_13_1 and P_littoralis_Contig309_47_4) or (P_littoralis_Contig64_100_1) or (P_littoralis_Contig996_1_1) or (P_littoralis_Contig1103_13_1 and P_littoralis_Contig309_47_4) or (P_littoralis_Contig309_47_4) or (P_littoralis_Contig1103_13_1) or (P_littoralis_Contig1117_10_1) or (P_littoralis_Contig1117_4_1) or (P_littoralis_Contig309_13_6)

337. Fe3+-ABC transport
   Fe3+ [extracellular] + ATP [cytosol] + H2O [cytosol] => Fe3+ [cytosol] + ADP [cytosol] + phosphate [cytosol] + H+ [cytosol]
   Genes: P_littoralis_Contig185_23_1

338. iron-cytochrome-c reductase
   Fe3+ + a reduced c-type cytochrome <=> Fe2+ + an oxidized c-type cytochrome  (cytosol)
   Genes: (P_littoralis_Contig4_337_1 and P_littoralis_Contig4_338_1) or (P_littoralis_Contig4_337_1) or (P_littoralis_Contig4_338_1)

339. RXN-12876
   L-ascorbate + 2 an oxidized c-type cytochrome => dehydroascorbate + 2 a reduced c-type cytochrome + 2 H+  (cytosol)

340. apocytochrome c peroxidase
   hydrogen peroxide + 2 a reduced c-type cytochrome + 2 H+ => 2 H2O + 2 an oxidized c-type cytochrome  (cytosol)
   Genes: (P_littoralis_Contig586_22_4) or (P_littoralis_Contig284_38_4) or (P_littoralis_Contig321_74_1) or (P_littoralis_Contig446_46_1) or (P_littoralis_Contig176_30_1) or (P_littoralis_Contig284_38_4 and P_littoralis_Contig586_22_4)

341. L-galactonolactone dehydrogenase
   L-galactono-1,4-lactone + 4 an oxidized c-type cytochrome => dehydroascorbate + 4 a reduced c-type cytochrome + 5 H+  (cytosol)
   Genes: (P_littoralis_Contig67_87_5) or (P_littoralis_Contig181_18_3) or (P_littoralis_Contig414_2_1 and P_littoralis_Contig181_18_3) or (P_littoralis_Contig414_2_1)

342. RXN-12862
   dehydroascorbate + H2O + H+ => dehydroascorbate (bicyclic form)  (cytosol)

343. dehydroascorbate hydrolase
   dehydroascorbate (bicyclic form) => H+ + 2,3-didehydro-L-gulonate  (cytosol)

344. Fe(II):oxygen oxidoreductase
   4 Fe2+ + 4 H+ + dioxygen => 4 Fe3+ + 2 H2O  (cytosol)
   Genes: (P_littoralis_Contig182_2_1) or (P_littoralis_Contig160_50_2)

345. ATP phosphohydrolase (polyamine-importing)
   a polyamine [extracellular] + H2O [cytosol] + ATP [cytosol] => a polyamine [cytosol] + phosphate [cytosol] + ADP [cytosol] + H+ [cytosol]
   Genes: P_littoralis_Contig185_23_1

346. ABC-type manganese transporter
   ATP [cytosol] + H2O [cytosol] + Mn2+ [extracellular] => ADP [cytosol] + phosphate [cytosol] + H+ [cytosol] + Mn2+ [cytosol]
   Genes: P_littoralis_Contig169_37_1

347. RXN-18154
   4 Mn2+ + 2 dioxygen + 4 H2O => 4 MnIVO2 + 8 H+  (cytosol)
   Genes: P_littoralis_Contig182_2_1

348. ABC-type guanine transporter
   ATP [cytosol] + guanine [cytosol] + H2O [cytosol] => ADP [cytosol] + guanine [extracellular] + phosphate [cytosol] + H+ [cytosol]
   Genes: P_littoralis_Contig205_1_2

349. ATP phosphohydrolase (peptide-exporting)
   an antigen peptide [cytosol] + H2O [cytosol] + ATP [cytosol] => an antigen peptide [extracellular] + phosphate [cytosol] + ADP [cytosol] + H+ [cytosol]
   Genes: (P_littoralis_Contig202_50_1) or (P_littoralis_Contig62_109_2) or (P_littoralis_Contig507_29_4) or (P_littoralis_Contig202_64_1)

350. Puromycin efflux  via ABC system
   ATP [cytosol] + a xenobiotic [cytosol] + H2O [cytosol] => ADP [cytosol] + phosphate [cytosol] + a xenobiotic [extracellular]
   Genes: (P_littoralis_Contig414_72_15) or (P_littoralis_Contig8_24_9) or (P_littoralis_Contig37_104_7 and P_littoralis_Contig37_105_3) or (P_littoralis_Contig1_432_2) or (P_littoralis_Contig37_104_7) or (P_littoralis_Contig37_105_3)

351. ATPase, cytosolic
   H+ [cytosol] + ATP [cytosol] + H2O [cytosol] => 2 H+ [extracellular] + ADP [cytosol] + phosphate [cytosol]
   Genes: (P_littoralis_Contig101_54_1) or (P_littoralis_Contig562_23_3) or (P_littoralis_Contig1294_7_1) or (P_littoralis_Contig153_32_1) or (P_littoralis_Contig1232_11_1) or (P_littoralis_Contig180_91_3) or (P_littoralis_Contig328_48_1) or (P_littoralis_Contig26_132_1) or (P_littoralis_Contig687_6_3) or (P_littoralis_Contig170_100_1)

352. ATP phosphohydrolase (Na+/K+-exchanging)
   2 K+ [extracellular] + 3 Na+ [cytosol] + H2O [cytosol] + ATP [cytosol] => phosphate [cytosol] + ADP [cytosol] + H+ [cytosol] + 2 K+ [cytosol] + 3 Na+ [extracellular]
   Genes: (P_littoralis_Contig205_50_2) or (P_littoralis_Contig83_111_3)

353. microtubule severing ATPase
   a microtubule + ATP + H2O => an α/β tubulin heterodimer + ADP + phosphate + H+  (cytosol)
   Genes: (P_littoralis_Contig37_59_2) or (P_littoralis_Contig544_27_2) or (P_littoralis_Contig149_8_4) or (P_littoralis_Contig544_28_1) or (P_littoralis_Contig432_7_1) or (P_littoralis_Contig287_44_2) or (P_littoralis_Contig722_13_3) or (P_littoralis_Contig381_35_3)

354. D-dopachrome carboxy-lyase
   D-dopachrome + H+ => 5,6-dihydroxyindole + CO2  (cytosol)
   Genes: P_littoralis_Contig392_36_2

355. 1-Aminocyclopropane-1-carboxylate endolyase (deaminating)
   1-aminocyclopropane-1-carboxylate + H2O => ammonium + 2-oxobutanoate  (cytosol)
   Genes: P_littoralis_Contig297_1_1

356. (R)-2-hydroxybutanoate dehydrogenase (NADP+)
   (R)-2-hydroxybutanoate + NADP+ <=> 2-oxobutanoate + NADPH + H+  (cytosol)
   Genes: P_littoralis_Contig548_47_2

357. Protein disulfide isomerase
   a protein with incorrect disulfide bonds => a protein with correct disulfide bonds  (cytosol)
   Genes: (P_littoralis_Contig15_252_2) or (P_littoralis_Contig359_41_2) or (P_littoralis_Contig1164_3_1) or (P_littoralis_Contig79_114_3) or (P_littoralis_Contig690_23_1) or (P_littoralis_Contig411_30_2) or (P_littoralis_Contig272_66_15 and P_littoralis_Contig137_65_1) or (P_littoralis_Contig42_166_2) or (P_littoralis_Contig45_184_1) or (P_littoralis_Contig238_15_1) or (P_littoralis_Contig113_109_2) or (P_littoralis_Contig603_10_2) or (P_littoralis_Contig539_34_2) or (P_littoralis_Contig92_20_2) or (P_littoralis_Contig165_56_1 and P_littoralis_Contig165_55_1) or (P_littoralis_Contig165_56_1) or (P_littoralis_Contig539_28_2) or (P_littoralis_Contig137_65_1) or (P_littoralis_Contig165_55_1) or (P_littoralis_Contig34_177_1) or (P_littoralis_Contig272_66_15) or (P_littoralis_Contig51_158_2) or (P_littoralis_Contig77_66_4) or (P_littoralis_Contig21_82_1) or (P_littoralis_Contig165_18_1) or (P_littoralis_Contig180_76_2)

358. DNA topoisomerase (ATP-hydrolysing)
   a double stranded DNA + ATP => a negatively supercoiled DNA + ADP + phosphate  (cytosol)
   Genes: (P_littoralis_Contig581_43_4) or (P_littoralis_Contig414_26_2) or (P_littoralis_Contig68_54_3) or (P_littoralis_Contig7_196_1) or (P_littoralis_Contig154_63_1) or (P_littoralis_Contig408_21_1) or (P_littoralis_Contig398_46_1 and P_littoralis_Contig1308_10_1 and P_littoralis_Contig630_21_2 and P_littoralis_Contig1295_3_1 and P_littoralis_Contig320_39_1 and P_littoralis_Contig736_19_1 and P_littoralis_Contig888_42_1 and P_littoralis_Contig93_51_1) or (P_littoralis_Contig1_23_2) or (P_littoralis_Contig192_54_3) or (P_littoralis_Contig15_229_4) or (P_littoralis_Contig1501_7_1)

359. DNA topoisomerase type I (single strand cut, ATP-independent)
   a negatively supercoiled DNA => a relaxed DNA  (cytosol)
   Genes: (P_littoralis_Contig581_43_4) or (P_littoralis_Contig159_48_3) or (P_littoralis_Contig7_196_1) or (P_littoralis_Contig398_46_1 and P_littoralis_Contig1308_10_1 and P_littoralis_Contig630_21_2 and P_littoralis_Contig1295_3_1 and P_littoralis_Contig320_39_1 and P_littoralis_Contig736_19_1 and P_littoralis_Contig888_42_1 and P_littoralis_Contig93_51_1) or (P_littoralis_Contig15_229_4) or (P_littoralis_Contig648_17_1) or (P_littoralis_Contig154_63_1) or (P_littoralis_Contig68_62_1)

360. TTL
   ATP + detyrosinated α-tubulin + L-tyrosine => tyrosinated α-tubulin + ADP + phosphate + H+  (cytosol)
   Genes: (P_littoralis_Contig462_4_1 and P_littoralis_Contig108_1_1 and P_littoralis_Contig972_1_1) or (P_littoralis_Contig198_3_1) or (P_littoralis_Contig462_20_1 and P_littoralis_Contig972_1_1 and P_littoralis_Contig972_11_2 and P_littoralis_Contig972_6_2 and P_littoralis_Contig462_4_1 and P_littoralis_Contig108_1_1 and P_littoralis_Contig462_1_1)

361. Asn-tRNAAsn:L-glutamine amido-ligase (ADP-forming)
   L-glutamine + an L-aspartyl-[tRNAAsn] + ATP + H2O => H+ + L-glutamate + an L-asparaginyl-[tRNAAsn] + phosphate + ADP  (cytosol)
   Genes: (P_littoralis_Contig905_7_1) or (P_littoralis_Contig86_69_4) or (P_littoralis_Contig75_79_1) or (P_littoralis_Contig325_21_1) or (P_littoralis_Contig157_24_10) or (P_littoralis_Contig40_165_1) or (P_littoralis_Contig67_71_1) or (P_littoralis_Contig4_63_1)

362. L-asparaginyl-tRNAasn hydrolase
   an L-asparaginyl-[tRNAAsn] + H2O => L-asparagine + tRNAAsn + H+  (cytosol)
   Genes: (P_littoralis_Contig143_59_2) or (P_littoralis_Contig750_2_1) or (P_littoralis_Contig275_62_2) or (P_littoralis_Contig588_52_4) or (P_littoralis_Contig167_47_2) or (P_littoralis_Contig398_15_1)

363. 6.3.5.7-RXN
   L-glutamine + an L-glutamyl-[tRNAGln] + ATP + H2O => ADP + L-glutamate + an L-glutaminyl-[tRNAGln] + phosphate + H+  (cytosol)
   Genes: (P_littoralis_Contig905_7_1) or (P_littoralis_Contig86_69_4) or (P_littoralis_Contig75_79_1) or (P_littoralis_Contig325_21_1) or (P_littoralis_Contig157_24_10) or (P_littoralis_Contig40_165_1) or (P_littoralis_Contig67_71_1) or (P_littoralis_Contig4_63_1)

364. Nickel-ABC transport
   ATP [cytosol] + Ni2+ [extracellular] + H2O [cytosol] => phosphate [cytosol] + Ni2+ [cytosol] + ADP [cytosol] + H+ [cytosol]
   Genes: P_littoralis_Contig185_23_1

365. Spermidine-ABC transport
   ATP [cytosol] + spermidine [extracellular] + H2O [cytosol] => ADP [cytosol] + phosphate [cytosol] + spermidine [cytosol] + H+ [cytosol]
   Genes: P_littoralis_Contig185_23_1

366. [eIF5A-precursor]-lysine:spermidine 4-aminobutyltransferase (propane-1,3-diamine-forming)
   spermidine + an [eIF5A-precursor]-lysine => an [eIF5A-precursor]-deoxyhypusine + propane-1,3-diamine + H+  (cytosol)
   Genes: P_littoralis_Contig416_22_1

367. ACL5
   S-adenosyl 3-(methylsulfanyl)propylamine + spermidine => S-methyl-5'-thioadenosine + thermospermine + H+  (cytosol)
   Genes: P_littoralis_Contig1_279_2

368. Putrescine-ABC transport
   ATP [cytosol] + putrescine [extracellular] + H2O [cytosol] => ADP [cytosol] + phosphate [cytosol] + putrescine [cytosol] + H+ [cytosol]
   Genes: P_littoralis_Contig185_23_1

369. Carbamoyl-phosphate:putrescine carbamoyltransferase
   putrescine + carbamoyl phosphate <=> H+ + phosphate + N-carbamoylputrescine  (cytosol)
   Genes: P_littoralis_Contig526_18_2

370. Thiosulfate-ABC transport
   ATP [cytosol] + thiosulfate [extracellular] + H2O [cytosol] => ADP [cytosol] + phosphate [cytosol] + thiosulfate [cytosol] + H+ [cytosol]
   Genes: P_littoralis_Contig185_23_1

371. Sulfate-ABC transport
   ATP [cytosol] + sulfate [extracellular] + H2O [cytosol] => ADP [cytosol] + sulfate [cytosol] + phosphate [cytosol] + H+ [cytosol]
   Genes: P_littoralis_Contig185_23_1

372. Acetylcholine aectylhydrolase
   H2O + acetylcholine => H+ + acetate + choline  (cytosol)
   Genes: P_littoralis_Contig126_105_10

373. N-acylpeptide hydrolase
   an N-acylated peptide + H2O => an N-acylated amino acid + a peptide  (cytosol)
   Genes: (P_littoralis_Contig268_15_1 and P_littoralis_Contig268_13_1) or (P_littoralis_Contig22_43_1)

374. acylglycerone-phosphate reductase
   1-palmitoylglycerone 3-phosphate + NADPH + H+ => 1-palmitoyl-sn-glycerol 3-phosphate + NADP+  (cytosol)
   Genes: P_littoralis_Contig60_93_2

375. 1,3-diphosphoglycerate phosphatase
   H2O + an acyl phosphate => phosphate + a carboxylate + H+  (cytosol)
   Genes: (P_littoralis_Contig424_15_1) or (P_littoralis_Contig471_9_1)

376. 3-acylpyruvate acylhydrolase
   a 3-acylpyruvate + H2O => a carboxylate + pyruvate + H+  (cytosol)
   Genes: P_littoralis_Contig642_16_1

377. ATP pyrophosphate-lyase (cyclizing)
   ATP => cyclic-AMP + diphosphate  (cytosol)
   Genes: (P_littoralis_Contig469_36_1) or (P_littoralis_Contig19_22_1) or (P_littoralis_Contig196_68_2) or (P_littoralis_Contig25_129_1) or (P_littoralis_Contig425_52_2) or (P_littoralis_Contig57_151_5) or (P_littoralis_Contig469_34_1) or (P_littoralis_Contig429_2_4) or (P_littoralis_Contig170_74_19) or (P_littoralis_Contig1384_1_1) or (P_littoralis_Contig429_2_2 and P_littoralis_Contig429_2_4) or (P_littoralis_Contig1020_25_1) or (P_littoralis_Contig469_35_1) or (P_littoralis_Contig413_26_42) or (P_littoralis_Contig1112_4_16)

378. Adenosine 3',5'-phosphate 5'-nucleotidohydrolase
   cyclic-AMP + H2O => H+ + AMP  (cytosol)
   Genes: (P_littoralis_Contig751_27_1) or (P_littoralis_Contig409_2_8) or (P_littoralis_Contig734_4_1 and P_littoralis_Contig734_6_1) or (P_littoralis_Contig151_28_1) or (P_littoralis_Contig367_42_1) or (P_littoralis_Contig367_43_1) or (P_littoralis_Contig57_151_5) or (P_littoralis_Contig23_24_1) or (P_littoralis_Contig151_39_1) or (P_littoralis_Contig439_26_3) or (P_littoralis_Contig151_40_2) or (P_littoralis_Contig948_13_1) or (P_littoralis_Contig367_42_1 and P_littoralis_Contig367_43_1)

379. adenylylsulfatase
   adenosine 5'-phosphosulfate + H2O => 2 H+ + sulfate + AMP  (cytosol)
   Genes: (P_littoralis_Contig81_146_3) or (P_littoralis_Contig72_114_1 and P_littoralis_Contig72_109_1) or (P_littoralis_Contig72_99_1) or (P_littoralis_Contig93_20_1) or (P_littoralis_Contig29_201_1) or (P_littoralis_Contig72_99_1 and P_littoralis_Contig72_114_1 and P_littoralis_Contig72_109_1) or (P_littoralis_Contig72_109_1) or (P_littoralis_Contig116_17_1) or (P_littoralis_Contig72_114_1)

380. ADP aminohydrolase
   ADP + H2O + H+ <=> IDP + ammonium  (cytosol)
   Genes: P_littoralis_Contig23_132_2

381. ADP-sugar diphosphatase
   an ADP-sugar + H2O => AMP + an α-D-aldose 1-phosphate + 2 H+  (cytosol)
   Genes: P_littoralis_Contig110_28_1

382. ACID-PHOSPHATASE-RXN
   a phosphate monoester + H2O => an alcohol + phosphate  (cytosol)
   Genes: (P_littoralis_Contig107_131_3) or (P_littoralis_Contig521_3_1) or (P_littoralis_Contig1441_1_1) or (P_littoralis_Contig81_158_1) or (P_littoralis_Contig76_147_1)

383. Acylamide amidohydrolase AmiE
   a monocarboxylic acid amide + H2O => a monocarboxylate + ammonium  (cytosol)
   Genes: P_littoralis_Contig450_55_1

384. Aliphatic-amine oxidase
   an aliphatic amine + H2O + dioxygen => an aldehyde + ammonium + hydrogen peroxide  (cytosol)
   Genes: (P_littoralis_Contig797_32_1) or (P_littoralis_Contig10_42_3) or (P_littoralis_Contig189_27_1) or (P_littoralis_Contig541_49_2)

385. Acylase I
   an N-acylated aliphatic-L-amino acid + H2O => a carboxylate + an aliphatic L-amino acid  (cytosol)
   Genes: (P_littoralis_Contig107_142_1) or (P_littoralis_Contig261_16_1)

386. N-substituted aminoacyl transfer RNA hydrolase
   H2O + an N-modified aminoacyl-[tRNA] => an uncharged tRNA + an N-modified amino acid + H+  (cytosol)
   Genes: (P_littoralis_Contig143_59_2) or (P_littoralis_Contig275_62_2) or (P_littoralis_Contig588_52_4) or (P_littoralis_Contig750_2_1) or (P_littoralis_Contig167_47_2) or (P_littoralis_Contig398_15_1)

387. adenosine-diphosphatase
   ATP + 2 H2O => AMP + 2 phosphate + 2 H+  (cytosol)
   Genes: (P_littoralis_Contig435_37_1) or (P_littoralis_Contig99_132_1) or (P_littoralis_Contig40_23_8) or (P_littoralis_Contig67_106_2)

388. 3'-phosphoadenylyl-sulfate:amine N-sulfotransferase
   3'-phosphoadenylyl-sulfate + a primary amine => adenosine 3',5'-bisphosphate + a sulfamate + H+  (cytosol)
   Genes: P_littoralis_Contig7_255_1

389. A-esterase
   a phenyl acetate + H2O => a phenol + acetate + H+  (cytosol)
   Genes: P_littoralis_Contig692_12_1

390. UDP glucosyltransferase (ambiguous)
   UDP-α-D-glucose + a phenol => UDP + an aryl β-D-glucoside + H+  (cytosol)
   Genes: (P_littoralis_Contig145_137_1) or (P_littoralis_Contig374_48_6) or (P_littoralis_Contig176_72_1) or (P_littoralis_Contig493_32_4) or (P_littoralis_Contig493_38_1) or (P_littoralis_Contig143_4_1) or (P_littoralis_Contig472_8_2) or (P_littoralis_Contig750_2_1) or (P_littoralis_Contig452_1_4) or (P_littoralis_Contig648_9_1) or (P_littoralis_Contig186_124_8) or (P_littoralis_Contig363_9_4) or (P_littoralis_Contig194_85_4)

391. 4-methylumbelliferyl sulfatase
   an aryl sulfate + H2O => H+ + a phenol + sulfate  (cytosol)
   Genes: (P_littoralis_Contig853_15_2) or (P_littoralis_Contig9_84_3) or (P_littoralis_Contig167_25_17) or (P_littoralis_Contig201_85_3) or (P_littoralis_Contig1123_1_4 and P_littoralis_Contig184_6_1 and P_littoralis_Contig22_7_1 and P_littoralis_Contig184_9_1 and P_littoralis_Contig391_3_1 and P_littoralis_Contig1123_8_2 and P_littoralis_Contig58_37_1 and P_littoralis_Contig168_54_2 and P_littoralis_Contig531_15_8) or (P_littoralis_Contig295_17_2 and P_littoralis_Contig853_15_2) or (P_littoralis_Contig1056_8_3)

392. ADP:ATP adenylyltransferase
   H+ + ATP + ADP <=> phosphate + P1,P4-bis(5'-adenosyl) tetraphosphate  (cytosol)
   Genes: (P_littoralis_Contig203_69_17) or (P_littoralis_Contig94_107_2)

393. P1,P4-Bis(5'-nucleosyl)-tetraphosphate nucleotidebisphosphohydrolase
   H2O + P1,P4-bis(5'-adenosyl) tetraphosphate => 2 H+ + 2 ADP  (cytosol)
   Genes: (P_littoralis_Contig279_47_1) or (P_littoralis_Contig401_45_1) or (P_littoralis_Contig401_45_1 and P_littoralis_Contig279_47_1)

394. ATP aminohydrolase
   ATP + H+ + H2O <=> ITP + ammonium  (cytosol)
   Genes: P_littoralis_Contig23_132_2

395. biotinidase
   biotin amide + H2O => biotin + ammonium  (cytosol)
   Genes: P_littoralis_Contig106_46_3

396. biotin-[propionyl-CoA-carboxylase (ATP-hydrolysing)] ligase
   ATP + biotin + apo-[propionyl-CoA:carbon-dioxide ligase (ADP-forming)] => AMP + diphosphate + [propionyl-CoA:carbon-dioxide ligase (ADP-forming)]  (cytosol)
   Genes: P_littoralis_Contig707_24_2

397. Biotin:apo-[3-methylcrotonoyl-CoA:carbon-dioxide ligase
   a [3-methylcrotonoyl-CoA-carboxylase]-L-lysine + biotin + ATP => a [methylcrotonoyl-CoA carboxylase]-biotin-N6-L-lysine + diphosphate + AMP + H+  (cytosol)
   Genes: P_littoralis_Contig707_24_2

398. biotin-[methylmalonyl-CoA-carboxyltransferase] ligase
   ATP + an apo-[methylmalonyl-CoA:pyruvate carboxytransferase] + biotin => a holo-[methylmalonyl-CoA:pyruvate carboxytransferase] + diphosphate + AMP  (cytosol)
   Genes: P_littoralis_Contig707_24_2

399. bis(5'-adenosyl)-triphosphatase
   P1,P3-bis(5'-adenosyl) triphosphate + H2O => 2 H+ + AMP + ADP  (cytosol)
   Genes: P_littoralis_Contig552_16_4

400. ATP:cobinamide Cobeta-adenosyltransferase
   2 ATP + 2 cob(II)inamide + a [reduced flavoprotein] => 2 adenosylcobinamide + 2 triphosphate + an [oxidized flavoprotein] + 2 H+  (cytosol)
   Genes: P_littoralis_Contig189_12_1

401. Triphosphate phosphohydrolase
   H2O + triphosphate => phosphate + diphosphate  (cytosol)
   Genes: P_littoralis_Contig1_276_2

402. ALR3
   a secondary alcohol + NADP+ <=> a ketone + NADPH + H+  (cytosol)
   Genes: (P_littoralis_Contig479_69_2) or (P_littoralis_Contig428_5_3) or (P_littoralis_Contig259_21_3) or (P_littoralis_Contig152_87_1) or (P_littoralis_Contig479_69_2 and P_littoralis_Contig428_5_3)

403. Palmitoyl-CoA:L-carnitine O-palmitoyltransferase
   palmitoyl-CoA + L-carnitine <=> O-palmitoyl-L-carnitine + CoA  (cytosol)
   Genes: (P_littoralis_Contig310_64_2) or (P_littoralis_Contig38_12_1) or (P_littoralis_Contig395_41_1) or (P_littoralis_Contig1_248_2)

404. S-Adenosyl-L-methionine:carnosine N-methyltransferase
   S-adenosyl-L-methionine + carnosine => H+ + S-adenosyl-L-homocysteine + anserine  (cytosol)
   Genes: P_littoralis_Contig83_38_1

405. COMT I
   S-adenosyl-L-methionine + a catechol => a guaiacol + S-adenosyl-L-homocysteine + H+  (cytosol)
   Genes: P_littoralis_Contig103_4_1

406. flavanone lyase (decyclizing)
   a chalcone <=> a flavanone  (cytosol)
   Genes: (P_littoralis_Contig593_5_1) or (P_littoralis_Contig28_144_2) or (P_littoralis_Contig101_4_2)

407. BtChoEase
   an acylcholine + H2O => choline + a carboxylate + H+  (cytosol)
   Genes: (P_littoralis_Contig126_105_10) or (P_littoralis_Contig161_56_2)

408. CoA-disulfide reductase
   2 CoA + NADP+ <=> CoA-disulfide + NADPH + H+  (cytosol)
   Genes: P_littoralis_Contig82_64_1

409. (2S,3R)-aldose dehydrogenase
   a D-threo-aldose + NAD+ <=> a (2S,3R)-aldono-1,5-lactone + NADH + H+  (cytosol)
   Genes: P_littoralis_Contig478_14_1

410. D-Cysteine sulfide-lyase (deaminating)
   H2O + D-cysteine => hydrogen sulfide + ammonium + pyruvate  (cytosol)
   Genes: (P_littoralis_Contig63_21_4) or (P_littoralis_Contig297_1_1)

411. 2,4-dienoyl-CoA reductase (NADPH)
   (2E,4Z)-deca-2,4-dienoyl-CoA + NADPH + H+ => (2E)-dec-2-enoyl-CoA + NADP+  (cytosol)
   Genes: (P_littoralis_Contig14_185_2) or (P_littoralis_Contig940_3_1) or (P_littoralis_Contig836_20_22)

412. NG,NG-Dimethyl-L-arginine dimethylamidohydrolase
   H2O + Nω,Nω-dimethyl-L-arginine => dimethylamine + L-citrulline  (cytosol)
   Genes: P_littoralis_Contig78_66_2

413. D-serine ammonia-lyase
   D-serine => pyruvate + ammonium  (cytosol)
   Genes: P_littoralis_Contig20_122_3 and P_littoralis_Contig458_4_1 and P_littoralis_Contig64_51_1

414. endopolyphosphatase
   a polyphosphate + H2O <=> an oligophosphate  (cytosol)
   Genes: P_littoralis_Contig131_44_2

415. FAD nucleotidohydrolase
   H2O + FAD <=> 2 H+ + FMN + AMP  (cytosol)
   Genes: P_littoralis_Contig218_83_1

416. Riboflavin-5-phosphate phosphohydrolase (acid optimum)
   FMN + H2O => riboflavin + phosphate  (cytosol)
   Genes: (P_littoralis_Contig40_12_2) or (P_littoralis_Contig6_126_2) or (P_littoralis_Contig1_111_1)

417. reduced-riboflavin:NADP+ oxidoreductase
   2 H+ + riboflavin + NADPH => reduced riboflavin + NADP+  (cytosol)
   Genes: P_littoralis_Contig117_19_3

418. 3'-phosphoadenosine-5'-phosphosulfate-cerebroside sulfotransferase
   3'-phosphoadenylyl-sulfate + a cerebroside => a sulfatide + adenosine 3',5'-bisphosphate + H+  (cytosol)
   Genes: (P_littoralis_Contig1070_11_3) or (P_littoralis_Contig547_17_4) or (P_littoralis_Contig705_9_1) or (P_littoralis_Contig239_38_3) or (P_littoralis_Contig38_3_1) or (P_littoralis_Contig28_69_1) or (P_littoralis_Contig379_30_1) or (P_littoralis_Contig218_47_3) or (P_littoralis_Contig28_72_1) or (P_littoralis_Contig705_13_10) or (P_littoralis_Contig239_38_3 and P_littoralis_Contig1070_11_3) or (P_littoralis_Contig547_17_4 and P_littoralis_Contig28_69_1 and P_littoralis_Contig705_9_1)

419. (5-L-glutamyl)-peptide:amino-acid 5-glutamyltransferase
   a 5-L-glutamyl-[peptide] + an amino acid => an α-(5-L-glutamyl)-amino acid + a peptide + 2 H+  (cytosol)
   Genes: P_littoralis_Contig75_92_4

420. alpha-D-Glucose 6-phosphate ketol-isomerase
   α-D-glucose 6-phosphate <=> β-D-glucose 6-phosphate  (cytosol)
   Genes: (P_littoralis_Contig2_459_1) or (P_littoralis_Contig241_38_1) or (P_littoralis_Contig2_458_1)

421. 1D-myo-inositol-3-phosphate lyase (isomerizing)
   β-D-glucose 6-phosphate => 1D-myo-inositol 3-monophosphate  (cytosol)
   Genes: (P_littoralis_Contig127_16_1) or (P_littoralis_Contig750_32_1)

422. D-Glucosyl-N-acylsphingosine glucohydrolase
   a β-D-glucosyl-N-acylsphingosine + H2O => a sphingosine ceramide + D-glucopyranose  (cytosol)
   Genes: P_littoralis_Contig14_186_2

423. Amylomaltase (maltotetraose)
   maltopentaose + D-glucopyranose <=> maltotetraose + maltose  (cytosol)
   Genes: P_littoralis_Contig14_133_42

424. Amylomaltase (maltopentaose)
   maltohexaose + D-glucopyranose <=> maltopentaose + maltose  (cytosol)
   Genes: P_littoralis_Contig14_133_42

425. Maltodextrin glucosidase (maltopentaose)
   maltopentaose + H2O => maltotetraose + D-glucopyranose  (cytosol)
   Genes: (P_littoralis_Contig51_114_1) or (P_littoralis_Contig25_150_1) or (P_littoralis_Contig310_77_4)

426. RXN-16374
   a sphingosine ceramide + dioxygen + 2 a ferrocytochrome b5 + 2 H+ => a (4E,8E)-sphinga-4,8-dienine ceramide + 2 a ferricytochrome b5 + 2 H2O  (cytosol)
   Genes: (P_littoralis_Contig543_5_1) or (P_littoralis_Contig7_34_3)

427. cytochrome-b5 reductase activity, acting on NAD(P)H
   NADH + 2 a ferricytochrome b5 => 2 a ferrocytochrome b5 + NAD+ + H+  (cytosol)
   Genes: (P_littoralis_Contig490_11_4) or (P_littoralis_Contig65_126_1) or (P_littoralis_Contig4_337_1 and P_littoralis_Contig4_338_1) or (P_littoralis_Contig216_52_3) or (P_littoralis_Contig687_27_2 and P_littoralis_Contig687_34_1) or (P_littoralis_Contig124_66_1) or (P_littoralis_Contig4_337_1) or (P_littoralis_Contig74_45_2) or (P_littoralis_Contig924_10_10) or (P_littoralis_Contig687_34_1) or (P_littoralis_Contig4_338_1)

428. Cro-PG
   an acyl-CoA + 2 a ferrocytochrome b5 + dioxygen + 2 H+ => an (11Z)-enoyl-CoA + 2 a ferricytochrome b5 + 2 H2O  (cytosol)
   Genes: P_littoralis_Contig490_28_13

429. RXN-16378
   a Δ7-sterol + dioxygen + 2 a ferrocytochrome b5 + 2 H+ <=> a Δ5,7-sterol + 2 H2O + 2 a ferricytochrome b5  (cytosol)
   Genes: (P_littoralis_Contig149_38_1) or (P_littoralis_Contig180_98_1)

430. C-4 methylsterol oxidase
   4,4-dimethyl-5α-cholest-7-en-3β-ol + 3 dioxygen + 6 a ferrocytochrome b5 + 5 H+ => 3β-hydroxy-4β-methyl-5α-cholest-7-ene-4α-carboxylate + 6 a ferricytochrome b5 + 4 H2O  (cytosol)
   Genes: P_littoralis_Contig99_100_2

431. RXN-16065
   palmitoyl-CoA + dioxygen + 2 a ferrocytochrome b5 + 2 H+ => 2 a ferricytochrome b5 + sapienoyl-CoA + 2 H2O  (cytosol)
   Genes: (P_littoralis_Contig490_27_1) or (P_littoralis_Contig490_28_13)

432. RXN-16111
   a [glycerolipid]-adrenate + dioxygen + 2 a ferrocytochrome b5 + 2 H+ => a [glycerolipid]-(4Z,7Z,10Z,13Z,16Z)-docosapentaenoate + 2 a ferricytochrome b5 + 2 H2O  (cytosol)
   Genes: (P_littoralis_Contig490_28_13) or (P_littoralis_Contig548_29_1) or (P_littoralis_Contig490_27_1)

433. RXN-16375
   a phytoceramide + dioxygen + 2 a ferrocytochrome b5 + 2 H+ => an (8Z)-4-hydroxy-sphing-8-enine-ceramide + 2 a ferricytochrome b5 + 2 H2O  (cytosol)
   Genes: P_littoralis_Contig543_5_1